GDP-alpha-D-mannose biosynthesis in Fusarium zealandicum

Class: Nucleotide-sugar biosynthesis. Proteins placed by automatic annotation (unreviewed entries).

Sub-pathway: alpha-D-mannose 1-phosphate from D-fructose 6-phosphate
Step 1 of 2: mannose-6-phosphate isomerase (EC 5.3.1.8). Genes: FZEAL_9978 (A0A8H4XE28), FZEAL_6771 (A0A8H4XIJ6)
  D-mannose 6-phosphate = D-fructose 6-phosphate [RHEA:12356]
Step 2 of 2: phosphomannomutase (EC 5.4.2.8). Genes: FZEAL_8148 (A0A8H4UEJ9)
  alpha-D-mannose 1-phosphate = D-mannose 6-phosphate [RHEA:11140]

Sub-pathway: GDP-alpha-D-mannose from alpha-D-mannose 1-phosphate (GTP route)
Step 1 of 1: mannose-1-phosphate guanylyltransferase (EC 2.7.7.13). Genes: FZEAL_9007 (A0A8H4UCR6)
  alpha-D-mannose 1-phosphate + GTP + H(+) = GDP-alpha-D-mannose + diphosphate [RHEA:15229]
